463014.3 (emmamglass/ProbioticsAndWomensHealth): Glycerolipid metabolism
Organism: Bordetella flabilis
7 reactions and 13 genes.
The model file names no subsystems; reactions are grouped by the subsystem or pathway that their identifiers have in BiGG, VMH, KEGG or MetaCyc, so a group may be only a fragment of its pathway.
Identifiers like bcl:ABC0802 are KEGG genes, often of other species, which seem to stand in for this genome's matching genes.

1. Phosphatidylglycerol:Membrane-Derived-Oligosaccharide-D-Glucose Glycerophosphotransferase, EC 2.7.8.20
   Phosphatidylglycerol + Diglucosyl-diacylglycerol <-> Glycerophosphoglycoglycerolipid + 1,2-Diacyl-sn-glycerol  (cytosol)
   Genes: bcl:ABC0802

2. ATP:1,2-diacylglycerol 3-phosphotransferase, EC 2.7.1.107
   ATP + 1,2-Diacyl-sn-glycerol <-> ADP + H+ + 1,2-diacyl-sn-glycerol 3-phosphate  (cytosol)
   Genes: bfz:BAU07_02965 or bcn:Bcen_1660 or non:NOS3756_07200

3. D-Glyceraldehyde:Nad+ Oxidoreductase, EC 1.2.1.3
   D-Glyceraldehyde + H2O + NAD -> NADH + 2 H+ + Glycerate  (cytosol)
   Genes: fri:FraEuI1c_3394 or cnc:CNE_BB1p05400 or sld:T261_0279 or rfr:Rfer_1025 or bfz:BAU07_00300

4. Monoacylglycerol Acylhydrolase, EC 3.1.1.23, 3.1.1.79
   Glyceride + H2O <-> Carboxylic acid + H+ + Glycerol  (cytosol)
   Genes: bfz:BAU07_14445

5. Glycerol:Nad+ 2-Oxidoreductase, EC 1.1.1.6
   NAD + Glycerol <-> Glycerone + NADH + H+  (cytosol)
   Genes: bfz:BAU07_10940

6. ATP:glycerol 3-phosphotransferase, EC 2.7.1.30
   ATP + Glycerol <-> ADP + H+ + Glycerol-3-phosphate  (cytosol)
   Genes: bfz:BAU07_23090

7. Sn-Glycerol-3-Phosphate Phosphohydrolase, EC 3.1.3.21
   Glycerol-3-phosphate + H2O -> Glycerol + Phosphate  (cytosol)
   Genes: dca:Desca_2710

Genes: bcl:ABC0802, bfz:BAU07_02965, bcn:Bcen_1660, non:NOS3756_07200, fri:FraEuI1c_3394, cnc:CNE_BB1p05400, sld:T261_0279, rfr:Rfer_1025, bfz:BAU07_00300, bfz:BAU07_10940, dca:Desca_2710, bfz:BAU07_23090, bfz:BAU07_14445